A KEGG organism pathway
Organism: Ostrinia furnacalis (Asian corn borer) (Eukaryotes > Animals > Insects > Lepidoptera)
Genes are placed on KEGG's reference pathway by orthology. The organism may not use every step.

Reactions
  Malonyl-[acp] methyl ester => 3-Ketoglutaryl-[acp] methyl ester. Malonyl-[acp] methyl ester + Malonyl-[acyl-carrier protein] <=> 3-Ketoglutaryl-[acp] methyl ester + CO2 + Acyl-carrier protein (R10115, EC 2.3.1.179). Catalysed by 3-oxoacyl-[acyl-carrier-protein] synthase II: 114355019.
  Glutaryl-[acp] methyl ester => 3-Ketopimeloyl-[acp] methyl ester. Glutaryl-[acp] methyl ester + Malonyl-[acyl-carrier protein] <=> 3-Ketopimeloyl-[acp] methyl ester + CO2 + Acyl-carrier protein (R10119, EC 2.3.1.179). Catalysed by 3-oxoacyl-[acyl-carrier-protein] synthase II: 114355019.
  Biotin => Biotinyl-5'-AMP. ATP + Biotin <=> Diphosphate + Biotinyl-5'-AMP (R01074, EC 6.3.4.10, 6.3.4.11, 6.3.4.15, 6.3.4.9). Catalysed by biotin---protein ligase: Hcs (114359388).
  Biotinyl-5'-AMP => Holo-[carboxylase]. Biotinyl-5'-AMP + Apo-[carboxylase] <=> AMP + Holo-[carboxylase] (R05145, EC 6.3.4.10, 6.3.4.11, 6.3.4.15, 6.3.4.9). Catalysed by biotin---protein ligase: Hcs.

This pathway is Biotin metabolism - Ostrinia furnacalis (Asian corn borer).
KEGG pathway ofu00780
Class: Metabolism > Metabolism of cofactors and vitamins

Biotin (vitamin H or vitamin B7) is the essential cofactor of biotin-dependent carboxylases, such as pyruvate carboxylase and acetyl-CoA carboxylase. Mammals cannot synthesize biotin, while in bacteria, fungi, and plants it is synthesized from pimelate thioester through different pathways. In E. coli and many organisms, pimelate thioester is derived from malonyl-ACP. The pathway starts with the methylation to malonyl-ACP methyl ester, followed by the fatty acid chain elongation cycle to form pimeloyl-ACP methyl ester, which is then demethylated to form pimeloyl-ACP. Pimeloyl-ACP is converted to biotin through the final four steps in the biotin bicyclic ring assembly, which are conserved among biotin-producing organisms. In B. subtilis, biotin is derived from pimeloyl-ACP formed by oxidative cleavage of long-chain acyl-ACPs. Some bacteria synthesize biotin from pimeloyl-CoA derived from pimelate. Biotin is covalently attached to biotin-dependent carboxylase by biotin protein ligase, also known as holocarboxylase synthase in mammals, to form an active holocarboxylase. After degradation of the biotinylated carboxylase into biocytin, it is further degraded by biotinidase to release free biotin, which is recycled in holocarboxylase synthesis. Biotin is catabolized by beta-oxidation of the valeric acid side chain or oxidation of sulfur in the heterocyclic ring.
